Organism: Williamsia limnetica. Proteins placed by automatic annotation (unreviewed entries).

Sub-pathway: (S)-allantoin from urate
Step 1 of 3: factor independent urate hydroxylase (EC 1.7.3.3). Genes: DFR67_112181 (A0A318RKW1)
  urate + O2 + H2O = 5-hydroxyisourate + H2O2 [RHEA:21368]

Pathway: urate degradation (purine metabolism) in Williamsia limnetica.
